Fatty acid biosynthesis in Gloeomargarita lithophora Alchichica-D10

Class: Lipid metabolism. Proteins placed by automatic annotation (unreviewed entries).

Member: beta-ketoacyl-[acyl-carrier-protein] synthase III (EC 2.3.1.180); branched-chain beta-ketoacyl-[acyl-carrier-protein] synthase (EC 2.3.1.300). Genes: fabH (GlitD10_0892, A0A1J0ABA3)
  malonyl-[ACP] + acetyl-CoA + H(+) = 3-oxobutanoyl-[ACP] + CO2 + CoA [RHEA:12080]
  2-methylpropanoyl-CoA + malonyl-[ACP] + H(+) = 4-methyl-3-oxopentanoyl-[ACP] + CO2 + CoA [RHEA:42268]
  3-methylbutanoyl-CoA + malonyl-[ACP] + H(+) = 5-methyl-3-oxohexanoyl-[ACP] + CO2 + CoA [RHEA:42272]
  (2S)-2-methylbutanoyl-CoA + malonyl-[ACP] + H(+) = (4S)-4-methyl-3-oxohexanoyl-[ACP] + CO2 + CoA [RHEA:42276]
Member: 3-oxoacyl-[acyl-carrier-protein] reductase (EC 1.1.1.100). Genes: fabG (GlitD10_0175, A0A1J0A966)
  a (3R)-hydroxyacyl-[ACP] + NADP(+) = a 3-oxoacyl-[ACP] + NADPH + H(+) [RHEA:17397]
Member: beta-ketoacyl-[acyl-carrier-protein] synthase I (EC 2.3.1.41); beta-ketoacyl-[acyl-carrier-protein] synthase II (EC 2.3.1.179). Genes: fabF-1 (GlitD10_1562, A0A1J0AD74)
  a fatty acyl-[ACP] + malonyl-[ACP] + H(+) = a 3-oxoacyl-[ACP] + holo-[ACP] + CO2 [RHEA:22836]
  (9Z)-hexadecenoyl-[ACP] + malonyl-[ACP] + H(+) = 3-oxo-(11Z)-octadecenoyl-[ACP] + holo-[ACP] + CO2 [RHEA:55040]
Other members. Genes: bccP (GlitD10_0116, A0A1J0A935), acpP (GlitD10_1561, A0A1J0AD67)
